Organism: Prevotella multiformis DSM 16608. Proteins placed by automatic annotation (unreviewed entries).

Sub-pathway: L-tryptophan from chorismate
Step 3 of 5: phosphoribosylanthranilate isomerase (EC 5.3.1.24). Genes: trpF (HMPREF9141_1005, F0F5Y9)
  N-(5-phospho-beta-D-ribosyl)anthranilate = 1-(2-carboxyphenylamino)-1-deoxy-D-ribulose 5-phosphate [RHEA:21540]
Step 5 of 5: tryptophan synthase (EC 4.2.1.20). Genes: trpB (HMPREF9141_1988, F0F8S1)
  (1S,2R)-1-C-(indol-3-yl)glycerol 3-phosphate + L-serine = D-glyceraldehyde 3-phosphate + L-tryptophan + H2O [RHEA:10532]

Pathway: L-tryptophan biosynthesis (amino-acid biosynthesis) in Prevotella multiformis DSM 16608.
